MapMan bin: Chromatin organisation > post-translational histone modification > PRC1 bifunctional histone ubiquitination and methylation reader complex > associated factors > methylation reader (Alfin)
Species: Oryza sativa Kitaake
Database: MapMan bin assignment (PLAZA 5.0)
Identifier: 12.3.6.2.2
Parent bin: Chromatin organisation > post-translational histone modification > PRC1 bifunctional histone ubiquitination and methylation reader complex > associated factors

Genes assigned to this bin (10):
- OsKitaake01g041400
- OsKitaake01g427700
- OsKitaake02g211800
- OsKitaake03g391900
- OsKitaake04g143700
- OsKitaake05g047800
- OsKitaake05g164200
- OsKitaake07g082300
- OsKitaake07g224600
- OsKitaake11g088700
